# Monobactam biosynthesis - Blastomonas fulva
KEGG pathway bfw00261
Organism: Blastomonas fulva (Prokaryotes > Bacteria > Alphaproteobacteria > Blastomonas)
Projected from a reference pathway through KEGG orthologs, so not all of it need apply to this organism.
Class: Metabolism > Biosynthesis of other secondary metabolites

[Reactions]
L-Aspartate => 4-Phospho-L-aspartate. ATP + L-Aspartate <=> ADP + 4-Phospho-L-aspartate (R00480, EC 2.7.2.4). Catalysed by aspartate kinase: B5J99_02660.
Sulfate => Adenylyl sulfate. ATP + Sulfate <=> Diphosphate + Adenylyl sulfate (R00529, EC 2.7.7.4). Catalysed by bifunctional enzyme CysN/CysC: B5J99_16045; sulfate adenylyltransferase subunit 2: B5J99_16040.
Pyruvate + L-Aspartate 4-semialdehyde => (2S,4S)-4-Hydroxy-2,3,4,5-tetrahydrodipicolinate. L-Aspartate 4-semialdehyde + Pyruvate <=> (2S,4S)-4-Hydroxy-2,3,4,5-tetrahydrodipicolinate + H2O (R10147, EC 4.3.3.7). Catalysed by 4-hydroxy-tetrahydrodipicolinate synthase: B5J99_16555.
(2S,4S)-4-Hydroxy-2,3,4,5-tetrahydrodipicolinate => 2,3,4,5-Tetrahydrodipicolinate. 2,3,4,5-Tetrahydrodipicolinate + NAD+ + H2O <=> (2S,4S)-4-Hydroxy-2,3,4,5-tetrahydrodipicolinate + NADH + H+ (R04198, EC 1.17.1.8). Catalysed by 4-hydroxy-tetrahydrodipicolinate reductase: B5J99_07235.
(2S,4S)-4-Hydroxy-2,3,4,5-tetrahydrodipicolinate => 2,3,4,5-Tetrahydrodipicolinate. 2,3,4,5-Tetrahydrodipicolinate + NADP+ + H2O <=> (2S,4S)-4-Hydroxy-2,3,4,5-tetrahydrodipicolinate + NADPH + H+ (R04199, EC 1.17.1.8). Catalysed by 4-hydroxy-tetrahydrodipicolinate reductase: B5J99_07235.

[Other genes on the map]
B5J99_10405: aspartate-semialdehyde dehydrogenase [K00133; EC 1.2.1.11]
